Methionine biosynthesis in Mongoliitalea daihaiensis X100-76

Genome GCF_021596945.1 (Bacteroidota); 7 of 10 orthologous groups present.

- ThrA, Homoserine dehydrogenase (COG0460; EC 1.1.1.3): IPZ59_RS08065 (WP_236139359.1, 817 aa)
- MetC, Cystathionine gamma-synthase (COG0626; EC 2.5.1.48): IPZ59_RS01125 (WP_236138051.1, 365 aa), IPZ59_RS04030 (WP_236138598.1, 416 aa), IPZ59_RS08970 (WP_236139521.1, 614 aa), IPZ59_RS11180 (WP_236136132.1, 389 aa), IPZ59_RS19885 (WP_236137776.1, 382 aa)
- MET2, Homoserine O-acetyltransferase (COG2021; EC 2.3.1.31): IPZ59_RS11850 (WP_236136259.1, 351 aa)
- MET17, O-acetylhomoserine sulfhydrylase (COG2873; EC 2.5.1.49): IPZ59_RS07410 (WP_236139235.1, 432 aa)
- MetH1, Methionine synthase I (cobalamin-dependent), methyltransferase domain (COG0646; EC 2.1.1.13): IPZ59_RS12985 (WP_236136477.1, 348 aa)
- MetH2, Methionine synthase I, cobalamin-binding domain (COG1410; EC 2.1.1.13): IPZ59_RS12990 (WP_236136478.1, 900 aa)
- MetK, S-adenosylmethionine synthetase (COG0192; EC 2.5.1.6): IPZ59_RS07670 (WP_236139283.1, 417 aa)
Not found in this genome: MetA (COG1897), MetE (COG0620), MetK2 (COG1812)
